A KEGG organism pathway
Organism: Candidatus Liberibacter africanus (Prokaryotes > Bacteria > Alphaproteobacteria > Liberibacter)
Genes are placed on KEGG's reference pathway by orthology. The organism may not use every step.

Genes:
G293_05300: transcription-repair coupling factor [K03723; EC 5.6.2.4]
G293_04830: excinuclease ABC subunit
G293_03400: excinuclease ABC subunit

The pathway described above: Nucleotide excision repair - Candidatus Liberibacter africanus
KEGG pathway lau03420
Class: Genetic Information Processing > Replication and repair

Nucleotide excision repair (NER) is a mechanism to recognize and repair bulky DNA damage caused by compounds, environmental carcinogens, and exposure to UV-light. In humans hereditary defects in the NER pathway are linked to at least three diseases: xeroderma pigmentosum (XP), Cockayne syndrome (CS), and trichothiodystrophy (TTD). The repair of damaged DNA involves at least 30 polypeptides within two different sub-pathways of NER known as transcription-coupled repair (TCR-NER) and global genome repair (GGR-NER). TCR refers to the expedited repair of lesions located in the actively transcribed strand of genes by RNA polymerase II (RNAP II). In GGR-NER the first step of damage recognition involves XPC-hHR23B complex together with XPE complex (in prokaryotes, uvrAB complex). The following steps of GGR-NER and TCR-NER are similar.
